Selenocompound metabolism - Stutzerimonas decontaminans
KEGG pathway pstu00450
Organism: Stutzerimonas decontaminans (Prokaryotes > Bacteria > other Gammaproteobacteria > Stutzerimonas)
The steps and any description are KEGG's general ones. This genome's genes are matched to them by orthology.
Class: Metabolism > Metabolism of other amino acids

[Reactions]
Hydrogen selenide => Selenophosphoric acid. ATP + Hydrogen selenide + H2O <=> AMP + Selenophosphoric acid + Orthophosphate (R03595, EC 2.7.9.3). Catalysed by selenide, water dikinase: UIB01_12500.
L-Seryl-tRNA(Sec) + Selenophosphoric acid => L-Selenocysteinyl-tRNA(Sec). L-Seryl-tRNA(Sec) + Selenophosphoric acid <=> L-Selenocysteinyl-tRNA(Sec) + Orthophosphate (R08219, EC 2.9.1.1). Catalysed by L-seryl-tRNA(Ser) seleniumtransferase: UIB01_20985.
Selenate => Adenylyl selenate. ATP + Selenate <=> Diphosphate + Adenylyl selenate (R04929, EC 2.7.7.4). Catalysed by bifunctional enzyme CysN/CysC: UIB01_04730; sulfate adenylyltransferase subunit 2: UIB01_04725.
Selenohomocysteine => L-Selenomethionine. Selenohomocysteine + 5-Methyltetrahydropteroyltri-L-glutamate <=> L-Selenomethionine + Tetrahydropteroyltri-L-glutamate (R09365, EC 2.1.1.13, 2.1.1.14). Catalysed by 5-methyltetrahydrofolate--homocysteine methyltransferase: UIB01_10875; 5-methyltetrahydropteroyltriglutamate--homocysteine methyltransferase: UIB01_06695.
L-Selenomethionine => Selenomethionyl-tRNA(Met). ATP + L-Selenomethionine + tRNA(Met) <=> AMP + Diphosphate + Selenomethionyl-tRNA(Met) (R04773, EC 6.1.1.10). Catalysed by methionyl-tRNA synthetase: metG (UIB01_15500).
Selenite => Hydrogen selenide. Hydrogen selenide + 3 NADP+ + 3 H2O <=> Selenite + 3 NADPH + 5 H+ (R03596, EC 1.8.1.9). Catalysed by thioredoxin reductase (NADPH): UIB01_03470, UIB01_10510.
Methylselenic acid => Methaneselenol. 2 NADPH + 2 H+ + Methylselenic acid <=> 2 NADP+ + 2 H2O + Methaneselenol (R09372, EC 1.8.1.9). Catalysed by thioredoxin reductase (NADPH): UIB01_03470, UIB01_10510.
